Organism: Solanum tuberosum
Source: MapMan bin assignment (PLAZA 5.0)

Genes assigned to this bin (1):
- LOC102581137 (small RNA degrading nuclease 1-like)

MapMan bin: RNA processing > mRNA silencing > miRNA pathway > miRNA nuclease (SDN1)
Identifier: 16.9.2.6
Parent bin: RNA processing > mRNA silencing > miRNA pathway
